Organism: Phyllobacterium myrsinacearum. Proteins placed by automatic annotation (unreviewed entries).

Member: glycine hydroxymethyltransferase (EC 2.1.2.1); D-alanine 2-hydroxymethyltransferase (EC 2.1.2.7). Genes: glyA (C5750_18905, A0A2S9JDQ6), glyA (FHW16_000088, A0A839EG16)
  (6R)-5,10-methylene-5,6,7,8-tetrahydrofolate + glycine + H2O = (6S)-5,6,7,8-tetrahydrofolate + L-serine [RHEA:15481]
  (6R)-5,10-methylene-5,6,7,8-tetrahydrofolate + D-alanine + H2O = 2-methylserine + (6S)-5,6,7,8-tetrahydrofolate [RHEA:10064]
Member: methylenetetrahydrofolate reductase (NADH) (EC 1.5.1.54); methylenetetrahydrofolate reductase [NAD(P)H] (EC 1.5.1.20). Genes: metF (C5750_01905, A0A2S9JX64), C5750_02580 (A0A2S9JXJ9), FHW16_002311 (A0A839EII3), FHW16_002458 (A0A839EMR6)
  (6S)-5-methyl-5,6,7,8-tetrahydrofolate + NAD(+) = (6R)-5,10-methylene-5,6,7,8-tetrahydrofolate + NADH + H(+) [RHEA:19821]
Member: formate--tetrahydrofolate ligase (EC 6.3.4.3). Genes: fhs (C5750_00970, A0A2S9JWM9), fhs (FHW16_004314, A0A839EKM6)
  (6S)-5,6,7,8-tetrahydrofolate + formate + ATP = (6R)-10-formyltetrahydrofolate + ADP + phosphate [RHEA:20221]
Member: methenyltetrahydrofolate cyclohydrolase (EC 3.5.4.9); methylenetetrahydrofolate dehydrogenase (NADP(+)) (EC 1.5.1.5). Genes: folD (C5750_20945, A0A2S9JCA8), folD (FHW16_000807, A0A839EFR2)
  (6R)-5,10-methenyltetrahydrofolate + H2O = (6R)-10-formyltetrahydrofolate + H(+) [RHEA:23700]
  (6R)-5,10-methylene-5,6,7,8-tetrahydrofolate + NADP(+) = (6R)-5,10-methenyltetrahydrofolate + NADPH [RHEA:22812]

Pathway: tetrahydrofolate interconversion (one-carbon metabolism) in Phyllobacterium myrsinacearum.
